RNA biosynthesis > RNA polymerase II-dependent transcription > transcription elongation > SPT4-SPT5 transcription elongation complex
Chlamydomonas reinhardtii, MapMan bin assignment (PLAZA 5.0)

Identifier: 15.3.5.3
Parent bin: RNA biosynthesis > RNA polymerase II-dependent transcription > transcription elongation
Child terms with annotated genes: RNA biosynthesis > RNA polymerase II-dependent transcription > transcription elongation > SPT4-SPT5 transcription elongation complex > component SPT4 (1); RNA biosynthesis > RNA polymerase II-dependent transcription > transcription elongation > SPT4-SPT5 transcription elongation complex > component SPT5 (1)

RNA biosynthesis > RNA polymerase II-dependent transcription > transcription elongation > SPT4-SPT5 transcription elongation complex > component SPT4 (1):
CHLRE_02g116300v5

RNA biosynthesis > RNA polymerase II-dependent transcription > transcription elongation > SPT4-SPT5 transcription elongation complex > component SPT5 (1):
CHLRE_01g031050v5
